# External stimuli response > light > red/far red light > substrate adaptor module of CUL4-DDB1 ubiquitin ligase complex > component COP1

Organism: Zea mays
Source: MapMan bin assignment (MapMan store resource 537)

Genes assigned to this bin (2):
- LOC100279342 (E3 ubiquitin-protein ligase COP1)
- LOC100286122 (ubiquitin ligase protein COP1)

Identifier: 26.1.1.4.1
Parent bin: External stimuli response > light > red/far red light > substrate adaptor module of CUL4-DDB1 ubiquitin ligase complex
